Organism: Mycetocola miduiensis. Proteins placed by automatic annotation (unreviewed entries).

Sub-pathway: adenosylcobalamin from cob(II)yrinate a,c-diamide
Step 2 of 7: corrinoid adenosyltransferase (EC 2.5.1.17). Genes: SAMN05216219_2525 (A0A1I5CSZ3)
  2 cob(II)alamin + reduced [electron-transfer flavoprotein] + 2 ATP = 2 adenosylcob(III)alamin + 2 triphosphate + oxidized [electron-transfer flavoprotein] + 3 H(+) [RHEA:28671]
  2 cob(II)yrinate a,c diamide + reduced [electron-transfer flavoprotein] + 2 ATP = 2 adenosylcob(III)yrinate a,c-diamide + 2 triphosphate + oxidized [electron-transfer flavoprotein] + 3 H(+) [RHEA:11528]

Pathway: adenosylcobalamin biosynthesis (cofactor biosynthesis) in Mycetocola miduiensis.
